# Mismatch repair - Cylindrospermopsis curvispora
KEGG pathway ccur03430
Organism: Cylindrospermopsis curvispora (Prokaryotes > Bacteria > Cyanobacteriota > Raphidiopsis)
Projected from a reference pathway through KEGG orthologs, so not all of it need apply to this organism.
Only part of this genome's gene assignments is listed here.
Class: Genetic Information Processing > Replication and repair

## Genes
* ligA (IAR63_07640): NAD-dependent DNA ligase LigA [K01972; EC 6.5.1.2]
* IAR63_10860: trans-splicing intein-formed DNA polymerase III subunit alpha C-terminal partner DnaE-C [K02337; EC 2.7.7.7]
* IAR63_11280: DNA polymerase III subunit alpha [K02337; EC 2.7.7.7]
* IAR63_03000: DNA polymerase III subunit beta [K02338; EC 2.7.7.7]
* holA (IAR63_09130): DNA polymerase III subunit delta [K02340; EC 2.7.7.7]
* holB (IAR63_06500): DNA polymerase III subunit delta' [K02341; EC 2.7.7.7]
* IAR63_02920: DNA polymerase III subunit gamma/tau [K02343; EC 2.7.7.7]
* ssb (IAR63_12870): single-strand DNA-binding protein [K03111]
* mutS (IAR63_04045): DNA mismatch repair protein MutS [K03555]
* mutL (IAR63_10660): DNA mismatch repair protein MutL [K03572]
* pcrA (IAR63_05390): DNA helicase PcrA [K03657; EC 5.6.2.4]
* IAR63_05600: ATP-dependent helicase [K03657; EC 5.6.2.4]
* IAR63_04730: DNA adenine methylase [K06223; EC 2.1.1.72]
* IAR63_06175: Dam family site-specific DNA-(adenine-N6)-methyltransferase [K06223; EC 2.1.1.72]
* IAR63_08735: endonuclease MutS2 [K07456]
* recJ (IAR63_08265): single-stranded-DNA-specific exonuclease [K07462; EC 3.1.-.-]
* recJ (IAR63_08710): single-stranded-DNA-specific exonuclease [K07462; EC 3.1.-.-]
